Organism: Oryza brachyantha
Source: MapMan bin assignment (PLAZA 5.0)

Genes assigned to this bin (3):
- LOC102710059 (60S ribosomal protein L26-1-like)
- LOC102719331 (60S ribosomal protein L26-1)
- OB12G13020

MapMan bin: Protein biosynthesis > ribosome biogenesis > large ribosomal subunit (LSU) > LSU proteome > component RPL26
Identifier: 17.1.2.1.26
Parent bin: Protein biosynthesis > ribosome biogenesis > large ribosomal subunit (LSU) > LSU proteome
